Pathway: Glycine, serine and threonine metabolism - Pseudomonas lundensis
KEGG pathway plq00260
Organism: Pseudomonas lundensis (Prokaryotes > Bacteria > other Gammaproteobacteria > Pseudomonas)
The steps and any description are KEGG's general ones. This genome's genes are matched to them by orthology.
Class: Metabolism > Amino acid metabolism

Serine is derived from 3-phospho-D-glycerate, an intermediate of glycolysis, and glycine is derived from serine. Threonine is an essential amino acid, which animals cannot synthesize. In bacteria and plants, threonine is derived from aspartate.

Betaine degradation, bacteria, betaine => pyruvate (module M00975, complete in this genome):
Step 1: Betaine => N,N-Dimethylglycine. Betaine + NADH + H+ + Oxygen <=> N,N-Dimethylglycine + NAD+ + Formaldehyde + H2O (R13016, EC 1.14.13.251). Catalysed by glycine betaine monooxygenase A: AA042_08125; glycine betaine monooxygenase B: AA042_08120.
Step 2: N,N-Dimethylglycine => Sarcosine. N,N-Dimethylglycine + 2 Oxidized ferredoxin + H2O <=> Sarcosine + Formaldehyde + 2 Reduced ferredoxin + 2 H+ (R13028, EC 1.5.7.3). Catalysed by N,N-dimethylglycine/sarcosine dehydrogenase: AA042_08150; N,N-dimethylglycine/sarcosine dehydrogenase ferredoxin subunit: AA042_08145; N,N-dimethylglycine/sarcosine catabolism electron transfer flavoprotein subunit alpha: AA042_08140; N,N-dimethylglycine/sarcosine catabolism electron transfer flavoprotein subunit beta: AA042_08135.
Step 3: Sarcosine => Glycine. Sarcosine + H2O + Oxygen <=> Glycine + Formaldehyde + Hydrogen peroxide (R00610, EC 1.5.3.1). Catalysed by sarcosine oxidase, subunit alpha: AA042_08080; sarcosine oxidase, subunit beta: AA042_08090; sarcosine oxidase, subunit gamma: AA042_08075. Alternatively: Sarcosine + Tetrahydrofolate + Oxygen <=> Glycine + 5,10-Methylenetetrahydrofolate + Hydrogen peroxide (R12967, EC 1.5.3.24). Catalysed by sarcosine oxidase, subunit alpha: AA042_08080; sarcosine oxidase, subunit beta: AA042_08090; sarcosine oxidase, subunit gamma: AA042_08075. Alternatively: Sarcosine + 2 Oxidized ferredoxin + H2O <=> Glycine + Formaldehyde + 2 Reduced ferredoxin + 2 H+ (R13029, EC 1.5.7.3). Catalysed by N,N-dimethylglycine/sarcosine dehydrogenase: AA042_08150; N,N-dimethylglycine/sarcosine dehydrogenase ferredoxin subunit: AA042_08145; N,N-dimethylglycine/sarcosine catabolism electron transfer flavoprotein subunit alpha: AA042_08140; N,N-dimethylglycine/sarcosine catabolism electron transfer flavoprotein subunit beta: AA042_08135.
Step 4: Glycine <=> L-Serine. 5,10-Methylenetetrahydrofolate + Glycine + H2O <=> Tetrahydrofolate + L-Serine (R00945, EC 2.1.2.1). Catalysed by glycine hydroxymethyltransferase: glyA (AA042_08095), glyA (AA042_06425).
Step 5: L-Serine => Pyruvate. L-Serine <=> Pyruvate + Ammonia (R00220, EC 4.3.1.17, 4.3.1.19). Catalysed by L-serine dehydratase: AA042_08215, AA042_16155; threonine dehydratase: AA042_19160, AA042_09130.

Threonine biosynthesis, aspartate => homoserine => threonine (module M00018, complete in this genome):
Step 1: L-Aspartate => 4-Phospho-L-aspartate. ATP + L-Aspartate <=> ADP + 4-Phospho-L-aspartate (R00480, EC 2.7.2.4). Catalysed by aspartate kinase: AA042_16555.
Step 2: 4-Phospho-L-aspartate => L-Aspartate 4-semialdehyde. L-Aspartate 4-semialdehyde + Orthophosphate + NADP+ <=> 4-Phospho-L-aspartate + NADPH + H+ (R02291, EC 1.2.1.11). Catalysed by aspartate-semialdehyde dehydrogenase: AA042_19410.
Step 3: L-Aspartate 4-semialdehyde <=> L-Homoserine. L-Homoserine + NAD+ <=> L-Aspartate 4-semialdehyde + NADH + H+ (R01773, EC 1.1.1.3). Catalysed by homoserine dehydrogenase: AA042_15520. Alternatively: L-Homoserine + NADP+ <=> L-Aspartate 4-semialdehyde + NADPH + H+ (R01775, EC 1.1.1.3). Catalysed by homoserine dehydrogenase: AA042_15520.
Step 4: L-Homoserine => O-Phospho-L-homoserine. ATP + L-Homoserine <=> ADP + O-Phospho-L-homoserine (R01771, EC 2.7.1.39). Catalysed by homoserine kinase type II: AA042_09565.
Step 5: O-Phospho-L-homoserine => L-Threonine. O-Phospho-L-homoserine + H2O <=> L-Threonine + Orthophosphate (R01466, EC 4.2.3.1). Catalysed by threonine synthase: AA042_15525.

Serine biosynthesis, glycerate-3P => serine (module M00020, complete in this genome):
Step 1: 3-Phospho-D-glycerate <=> 3-Phosphonooxypyruvate. 3-Phospho-D-glycerate + NAD+ <=> 3-Phosphonooxypyruvate + NADH + H+ (R01513, EC 1.1.1.95). Catalysed by D-3-phosphoglycerate dehydrogenase / 2-oxoglutarate reductase: AA042_09440.
Step 2: 3-Phosphonooxypyruvate <=> O-Phospho-L-serine. O-Phospho-L-serine + 2-Oxoglutarate <=> 3-Phosphonooxypyruvate + L-Glutamate (R04173, EC 2.6.1.52). Catalysed by phosphoserine aminotransferase: AA042_01930.
Step 3: O-Phospho-L-serine => L-Serine. O-Phospho-L-serine + H2O <=> L-Serine + Orthophosphate (R00582, EC 3.1.3.3). Catalysed by phosphoserine phosphatase: AA042_12570.

Betaine biosynthesis, choline => betaine (module M00555, complete in this genome):
Step 1: Choline => Betaine aldehyde. Choline + Acceptor <=> Betaine aldehyde + Reduced acceptor (R01025, EC 1.1.99.1). Catalysed by choline dehydrogenase: AA042_08250.
Step 2: Betaine aldehyde => Betaine. Betaine aldehyde + NAD+ + H2O <=> Betaine + NADH + 2 H+ (R02565, EC 1.2.1.8). Catalysed by betaine-aldehyde dehydrogenase: AA042_08245. Alternatively: Betaine aldehyde + NADP+ + H2O <=> Betaine + NADPH + 2 H+ (R02566, EC 1.2.1.8). Catalysed by betaine-aldehyde dehydrogenase: AA042_08245.

Glycine cleavage system (module M00621, partly present):
Step 1: Glycine + Lipoylprotein => [Protein]-S8-aminomethyldihydrolipoyllysine + CO2. Reaction R03425. No gene is listed for this step.
Step 2: [Protein]-S8-aminomethyldihydrolipoyllysine + Tetrahydrofolate <=> Dihydrolipoylprotein + 5,10-Methylenetetrahydrofolate + Ammonia (R04125, EC 2.1.2.10). Catalysed by glycine cleavage system T protein (aminomethyltransferase): AA042_11250, gcvT (AA042_16150).
Step 3: Dihydrolipoylprotein => Lipoylprotein. Dihydrolipoylprotein + NAD+ <=> Lipoylprotein + NADH + H+ (R03815, EC 1.8.1.4). Catalysed by dihydrolipoyl dehydrogenase: AA042_02280, AA042_01255.
Step 4: From the substrate of step 2: Glycine + Tetrahydrofolate => Ammonia + 5,10-Methylenetetrahydrofolate. Glycine + Tetrahydrofolate + NAD+ <=> 5,10-Methylenetetrahydrofolate + Ammonia + CO2 + NADH + H+ (R01221, EC 1.4.1.27). Catalysed by dihydrolipoyl dehydrogenase: AA042_02280, AA042_01255; glycine cleavage system T protein (aminomethyltransferase): AA042_11250, gcvT; glycine cleavage system H protein: AA042_11255, AA042_16165.

Further reactions:
L-Aspartate 4-semialdehyde => L-2,4-Diaminobutanoate. L-Glutamate + L-Aspartate 4-semialdehyde <=> 2-Oxoglutarate + L-2,4-Diaminobutanoate (R06977, EC 2.6.1.76). Catalysed by diaminobutyrate-2-oxoglutarate transaminase: AA042_01480.
L-Threonine <=> Glycine. L-Threonine <=> Glycine + Acetaldehyde (R00751, EC 4.1.2.48). Catalysed by threonine aldolase: AA042_08100, AA042_16545.
Creatine => Sarcosine. Creatine + H2O <=> Sarcosine + Urea (R01566, EC 3.5.3.3). Catalysed by creatinase: AA042_21005.
Glycine <=> L-Allothreonine. L-Allothreonine <=> Glycine + Acetaldehyde (R06171, EC 4.1.2.48). Catalysed by threonine aldolase: AA042_08100, AA042_16545.
L-Threonine => 2-Oxobutanoate. L-Threonine <=> 2-Oxobutanoate + Ammonia (R00996, EC 4.3.1.19). Catalysed by threonine dehydratase: AA042_19160, AA042_09130.
D-Serine <=> Pyruvate. D-Serine <=> Pyruvate + Ammonia (R00221, EC 4.3.1.18). Catalysed by D-serine dehydratase: AA042_20330.
L-Serine => Phosphatidylserine. CDP-diacylglycerol + L-Serine <=> CMP + Phosphatidylserine (R01800, EC 2.7.8.8). Catalysed by CDP-diacylglycerol---serine O-phosphatidyltransferase: pssA (AA042_20130); CDP-diacylglycerol---serine O-phosphatidyltransferase: AA042_14195.
L-Serine => L-Tryptophan. L-Serine + Indoleglycerol phosphate <=> L-Tryptophan + D-Glyceraldehyde 3-phosphate + H2O (R02722, EC 4.2.1.20). Catalysed by tryptophan synthase alpha chain: AA042_09165; tryptophan synthase beta chain: AA042_09160.
D-Glycerate <=> Hydroxypyruvate. D-Glycerate + NAD+ <=> Hydroxypyruvate + NADH + H+ (R01388, EC 1.1.1.29, 1.1.1.81). Catalysed by glycerate dehydrogenase: AA042_05795; glyoxylate/hydroxypyruvate/2-ketogluconate reductase: AA042_15040.
D-Glycerate <=> Hydroxypyruvate. D-Glycerate + NADP+ <=> Hydroxypyruvate + NADPH + H+ (R01392, EC 1.1.1.79, 1.1.1.81). Catalysed by glyoxylate/hydroxypyruvate/2-ketogluconate reductase: AA042_15040.
D-Glycerate => 2-Phospho-D-glycerate. D-Glycerate + ATP <=> 2-Phospho-D-glycerate + ADP (R08572, EC 2.7.1.165). Catalysed by glycerate 2-kinase: AA042_20125.
2-Phospho-D-glycerate <=> 3-Phospho-D-glycerate (R01518, EC 5.4.2.12). Catalysed by 2,3-bisphosphoglycerate-independent phosphoglycerate mutase: AA042_11585.

Modules complete in this genome:
Serine biosynthesis, glycerate-3P => serine (M00020)
Threonine biosynthesis, aspartate => homoserine => threonine (M00018)
Betaine biosynthesis, choline => betaine (M00555)
Betaine degradation, bacteria, betaine => pyruvate (M00975)
